Organism: Fannyhessea vaginae DSM 15829. Proteins placed by automatic annotation (unreviewed entries).

Member: glucosamine-1-phosphate N-acetyltransferase (EC 2.3.1.157); UDP-N-acetylglucosamine diphosphorylase (EC 2.7.7.23). Genes: glmU (HMPREF0091_10299, F1T3Q8)
  alpha-D-glucosamine 1-phosphate + acetyl-CoA = N-acetyl-alpha-D-glucosamine 1-phosphate + CoA + H(+) [RHEA:13725]
  N-acetyl-alpha-D-glucosamine 1-phosphate + UTP + H(+) = UDP-N-acetyl-alpha-D-glucosamine + diphosphate [RHEA:13509]

Pathway: LPS lipid A biosynthesis (bacterial outer membrane biogenesis) in Fannyhessea vaginae DSM 15829.
